Organism: Wenzhouxiangella marina. Proteins placed by automatic annotation (unreviewed entries).

Sub-pathway: glycine from L-threonine
Step 1 of 2: L-threonine 3-dehydrogenase (EC 1.1.1.103). Genes: tdh (WM2015_1344, A0A0K0XVS3)
  L-threonine + NAD(+) = (2S)-2-amino-3-oxobutanoate + NADH + H(+) [RHEA:13161]
Step 2 of 2: glycine C-acetyltransferase (EC 2.3.1.29). Genes: kbl (WM2015_1343, A0A0K0XVM6)
  glycine + acetyl-CoA = (2S)-2-amino-3-oxobutanoate + CoA [RHEA:20736]

Pathway: L-threonine degradation via oxydo-reductase pathway (amino-acid degradation) in Wenzhouxiangella marina.
